A KEGG organism pathway
Organism: Gymnodinialimonas sp. 57CJ19 (Prokaryotes > Bacteria > Alphaproteobacteria > Gymnodinialimonas)
Derived from the reference map by orthology, which does not show that the pathway is active here.

[Genes]
AADW23_17155: 5-formyltetrahydrofolate cyclo-ligase [K01934; EC 6.3.3.2]
AADW23_17850: 5-formyltetrahydrofolate cyclo-ligase [K01934; EC 6.3.3.2]
glyA (AADW23_09910): (GenBank) serine hydroxymethyltransferase [K00600; EC 2.1.2.1]
glyA (AADW23_12435): (GenBank) serine hydroxymethyltransferase [K00600; EC 2.1.2.1]
bmt (AADW23_14520): (GenBank) betaine--homocysteine S-methyltransferase [K00548; EC 2.1.1.13]
AADW23_14930: dihydropteroate synthase [K00548; EC 2.1.1.13]

The pathway described above: Folate transport and metabolism - Gymnodinialimonas sp. 57CJ19
KEGG pathway gyj04981
Class: Organismal Systems > Digestive system
